# Lysine biosynthesis - Clostridium estertheticum
KEGG pathway ceu00300
Organism: Clostridium estertheticum (Prokaryotes > Bacteria > Clostridia > Clostridium)
The steps and any description are KEGG's general ones. This genome's genes are matched to them by orthology.
Class: Metabolism > Amino acid metabolism

Lysine biosynthesis, succinyl-DAP pathway, aspartate => lysine (module M00016, complete in this genome):
1. L-Aspartate => 4-Phospho-L-aspartate. ATP + L-Aspartate <=> ADP + 4-Phospho-L-aspartate (R00480, EC 2.7.2.4). Catalysed by aspartate kinase: A7L45_06845, A7L45_12920, A7L45_19760.
2. 4-Phospho-L-aspartate => L-Aspartate 4-semialdehyde. L-Aspartate 4-semialdehyde + Orthophosphate + NADP+ <=> 4-Phospho-L-aspartate + NADPH + H+ (R02291, EC 1.2.1.11). Catalysed by aspartate-semialdehyde dehydrogenase: A7L45_18975.
3. L-Aspartate 4-semialdehyde => (2S,4S)-4-Hydroxy-2,3,4,5-tetrahydrodipicolinate. L-Aspartate 4-semialdehyde + Pyruvate <=> (2S,4S)-4-Hydroxy-2,3,4,5-tetrahydrodipicolinate + H2O (R10147, EC 4.3.3.7). Catalysed by 4-hydroxy-tetrahydrodipicolinate synthase: A7L45_17525.
4. (2S,4S)-4-Hydroxy-2,3,4,5-tetrahydrodipicolinate => 2,3,4,5-Tetrahydrodipicolinate. 2,3,4,5-Tetrahydrodipicolinate + NAD+ + H2O <=> (2S,4S)-4-Hydroxy-2,3,4,5-tetrahydrodipicolinate + NADH + H+ (R04198, EC 1.17.1.8). Catalysed by 4-hydroxy-tetrahydrodipicolinate reductase: A7L45_17530. Alternatively: 2,3,4,5-Tetrahydrodipicolinate + NADP+ + H2O <=> (2S,4S)-4-Hydroxy-2,3,4,5-tetrahydrodipicolinate + NADPH + H+ (R04199, EC 1.17.1.8). Catalysed by 4-hydroxy-tetrahydrodipicolinate reductase: A7L45_17530.
5. 2,3,4,5-Tetrahydrodipicolinate => N-Succinyl-2-L-amino-6-oxoheptanedioate. Succinyl-CoA + 2,3,4,5-Tetrahydrodipicolinate + H2O <=> CoA + N-Succinyl-2-L-amino-6-oxoheptanedioate (R04365, EC 2.3.1.117). Catalysed by 2,3,4,5-tetrahydropyridine-2,6-dicarboxylate N-succinyltransferase: A7L45_17540.
6. N-Succinyl-2-L-amino-6-oxoheptanedioate <=> N-Succinyl-LL-2,6-diaminoheptanedioate. N-Succinyl-LL-2,6-diaminoheptanedioate + 2-Oxoglutarate <=> N-Succinyl-2-L-amino-6-oxoheptanedioate + L-Glutamate (R04475, EC 2.6.1.17). Catalysed by acetylornithine/N-succinyldiaminopimelate aminotransferase: A7L45_05605.
7. N-Succinyl-LL-2,6-diaminoheptanedioate => LL-2,6-Diaminoheptanedioate. N-Succinyl-LL-2,6-diaminoheptanedioate + H2O <=> Succinate + LL-2,6-Diaminoheptanedioate (R02734, EC 3.5.1.18). Catalysed by succinyl-diaminopimelate desuccinylase: A7L45_19860.
8. LL-2,6-Diaminoheptanedioate <=> meso-2,6-Diaminoheptanedioate (R02735, EC 5.1.1.7). Catalysed by diaminopimelate epimerase: A7L45_13940.
9. meso-2,6-Diaminoheptanedioate => L-Lysine. meso-2,6-Diaminoheptanedioate <=> L-Lysine + CO2 (R00451, EC 4.1.1.20). Catalysed by diaminopimelate decarboxylase: A7L45_19755.

Further reactions:
  2,3,4,5-Tetrahydrodipicolinate <=> LL-2,6-Diaminoheptanedioate. LL-2,6-Diaminoheptanedioate + 2-Oxoglutarate <=> 2,3,4,5-Tetrahydrodipicolinate + L-Glutamate + H2O (R07613, EC 2.6.1.83). Catalysed by LL-diaminopimelate aminotransferase: A7L45_13310.
  meso-2,6-Diaminoheptanedioate => UDP-N-acetylmuramoyl-L-alanyl-gamma-D-glutamyl-meso-2,6-diaminopimelate. ATP + UDP-N-acetylmuramoyl-L-alanyl-D-glutamate + meso-2,6-Diaminoheptanedioate <=> ADP + Orthophosphate + UDP-N-acetylmuramoyl-L-alanyl-gamma-D-glutamyl-meso-2,6-diaminopimelate (R02788, EC 6.3.2.13). Catalysed by UDP-N-acetylmuramoyl-L-alanyl-D-glutamate--2,6-diaminopimelate ligase: A7L45_14065.
  UDP-N-acetylmuramoyl-L-alanyl-gamma-D-glutamyl-meso-2,6-diaminopimelate => UDP-N-acetylmuramoyl-L-alanyl-D-glutamyl-6-carboxy-L-lysyl-D-alanyl-D-alanine. ATP + UDP-N-acetylmuramoyl-L-alanyl-gamma-D-glutamyl-meso-2,6-diaminopimelate + D-Alanyl-D-alanine <=> ADP + Orthophosphate + UDP-N-acetylmuramoyl-L-alanyl-D-glutamyl-6-carboxy-L-lysyl-D-alanyl-D-alanine (R04617, EC 6.3.2.10). Catalysed by UDP-N-acetylmuramoyl-tripeptide--D-alanyl-D-alanine ligase: A7L45_14060.
  L-Homoserine <=> L-Aspartate 4-semialdehyde. L-Homoserine + NAD+ <=> L-Aspartate 4-semialdehyde + NADH + H+ (R01773, EC 1.1.1.3). Catalysed by homoserine dehydrogenase: A7L45_06850, A7L45_06915.
  L-Homoserine <=> L-Aspartate 4-semialdehyde. L-Homoserine + NADP+ <=> L-Aspartate 4-semialdehyde + NADPH + H+ (R01775, EC 1.1.1.3). Catalysed by homoserine dehydrogenase: A7L45_06850, A7L45_06915.

Modules complete in this genome:
  Lysine biosynthesis, DAP aminotransferase pathway, aspartate => lysine (M00527)
  Lysine biosynthesis, succinyl-DAP pathway, aspartate => lysine (M00016)
